Prephenate biosynthesis in Clostridium pasteurianum DSM 525 = ATCC 6013

Class: Metabolic intermediate biosynthesis. Proteins placed by automatic annotation (unreviewed entries).

Sub-pathway: prephenate from chorismate
Step 1 of 1: chorismate mutase (EC 5.4.99.5); prephenate dehydratase (EC 4.2.1.51). Genes: pheA2 (CLPA_c38280, A0A0H3J7H0)
  chorismate = prephenate [RHEA:13897]
  prephenate + H(+) = 3-phenylpyruvate + CO2 + H2O [RHEA:21648]
